# Acetate Metabolism (SMP0355442, PW361241)

Organism: Acetomicrobium hydrogeniformans
Category: Metabolite Pathway / Metabolic
Propagated by homology from SMP0002102

## Description
The acetate biosynthesis starts with acetyl-CoA reacting with phosphate through a phosphate acetyltransferase resulting in the release of a coenzyme A and an acetyl phosphate. The latter compound in turn reacts with ADP through an acetate kinase resulting in the release of an ATP and an acetate. The acetate reacts with ATP and coenzyme A through an acetyl-CoA synthase resulting in the release of a diphosphate, an AMP and an acetyl-CoA. Acetyl-CoA can be biosynthesized by acetoacetate reacting with an acetyl-CoA through an acetoacetyl-CoA transferase resulting in the release of an acetate and an acetoacetyl-CoA. The acetoacetyl-CoA reacts with an acetyl-CoA acetyltransferase resulting in the release of an coenzyme A and 2 acetyl-CoA

## Proteins
Acetate kinase

## Genes in the diagram
GX397_08930, ackA, GX397_01580, GX397_02830, GX397_02840, GX397_02835

## Compounds and other labels in the diagram
Acetic acid; Acetoacetic acid; Acetoacetyl-CoA; Acetyl-CoA; Acetylphosphate; Adenosine diphosphate; Adenosine monophosphate; Adenosine triphosphate; Coenzyme A; Magnesium; Phosphate; Protein; Pyrophosphate

## Reactions among these elements
1. Acetylphosphate + Adenosine diphosphate => Adenosine triphosphate + Acetic acid; enzyme: acetate kinase